Lipid metabolism > phytosterol biosynthesis > phytosterol C4-demethylation complex
Cucumis sativus L., MapMan bin assignment (PLAZA 5.0)

Identifier: 5.5.2
Parent bin: Lipid metabolism > phytosterol biosynthesis
Child terms with annotated genes: Lipid metabolism > phytosterol biosynthesis > phytosterol C4-demethylation complex > methylsterol monooxygenase component SMO1 (1); Lipid metabolism > phytosterol biosynthesis > phytosterol C4-demethylation complex > 3-beta hydroxysteroid dehydrogenase component CSD (2); Lipid metabolism > phytosterol biosynthesis > phytosterol C4-demethylation complex > sterone ketoreductase component SKR (3); Lipid metabolism > phytosterol biosynthesis > phytosterol C4-demethylation complex > scaffold protein component ERG28 (1)

Lipid metabolism > phytosterol biosynthesis > phytosterol C4-demethylation complex > methylsterol monooxygenase component SMO1 (1):
CsaV3_3G003250

Lipid metabolism > phytosterol biosynthesis > phytosterol C4-demethylation complex > 3-beta hydroxysteroid dehydrogenase component CSD (2):
- CsaV3_3G015980
- CsaV3_6G031840

Lipid metabolism > phytosterol biosynthesis > phytosterol C4-demethylation complex > sterone ketoreductase component SKR (3):
CsaV3_3G043300, CsaV3_4G013330, CsaV3_3G043290

Lipid metabolism > phytosterol biosynthesis > phytosterol C4-demethylation complex > scaffold protein component ERG28 (1):
CsaV3_3G048380
